521392.9 (emmamglass/ProbioticsAndWomensHealth): Porphyrin and chlorophyll metabolism
Organism: Helcobacillus massiliensis
22 reactions and 30 genes.
The model file names no subsystems; reactions are grouped by the subsystem or pathway that their identifiers have in BiGG, VMH, KEGG or MetaCyc, so a group may be only a fragment of its pathway.
Gene identifiers with a prefix, such as sfa:Sfla_3028, appear to be sequence matches in KEGG and can belong to other species.

- Hydrogenobyrinate diamide + H2O + ATP + Co2+ <=> Cob(II)yrinate diamide + ADP + Phosphate + 5 H+ in the cytosol. Hydrogenobyrinic-Acid-A,C-Diamide:Cobalt Cobalt-Ligase (Adp-Forming) (EC 6.6.1.2), encoded by sfa:Sfla_3028.
- Precorrin 5 + H2O + S-Adenosyl-L-methionine <=> Precorrin 6A + S-Adenosyl-homocysteine + Acetate + 2 H+ in the cytosol. Precorrin 5 <=> Precorrin 6X (EC 2.1.1.152), encoded by mbry:B1812_16085 or ica:Intca_0163.
- UroporphyrinogenIII + 2 S-Adenosyl-L-methionine <=> 2 S-Adenosyl-homocysteine + H+ + Precorrin 2 in the cytosol. Uroporphyrinogen Methyltransferase (EC 2.1.1.107), encoded by gom:D7316_00661 or dva:DAD186_09600.
- Cobalt-precorrin 5B + S-Adenosyl-L-methionine <=> Cobalt-precorrin 6 + S-Adenosyl-homocysteine + H+ in the cytosol. S-Adenosyl-L-Methionine:Cobalt-Precorrin-5B (C1)-Methyltransferase (EC 2.1.1.195), encoded by pth:PTH_0951 or fpr:FP2_02770 or fpra:CG447_11805.
- Precorrin 2 + NAD <=> NADH + 2 H+ + Sirohydrochlorin in the cytosol. S-Adenosyl-L-methionine:uroporphyrin-III C-methyltransferase (EC 1.3.1.76), encoded by gom:D7316_00661.
- Co2+ + Sirohydrochlorin <=> Cobalt-precorrin 2 + 2 H+ in the cytosol. Anaerobic Cobalt Chelatase (EC 4.99.1.3), encoded by cdx:CDES_12595 or kal:KALB_1452.
- Sirohydrochlorin + Fe2+ <=> Siroheme + 2 H+ in the cytosol. Sirohydrochlorin Ferrochelatase (EC 4.99.1.4), encoded by gom:D7316_00661.
- Protochlorophyllide + H2O + ATP + H+ <=> Chlorophyllide + ADP + Phosphate in the cytosol. Atp-Dependent Ferredoxin:Protochlorophyllide-A 7,8-Oxidoreductase (EC 1.18.-.-, 1.3.7.7), encoded by hhk:HH1059_06090.
- Dimethylbenzimidazole + Nicotinate ribonucleotide <=> H+ + Niacin + alpha-Ribazole 5'-phosphate in the cytosol. CobT (EC 2.4.2.21), encoded by bpl:BURPS1106A_1037 or bpsa:BBU_1201.
- alpha-Ribazole 5'-phosphate + H2O => alpha-Ribazole + Phosphate in the cytosol. alpha-ribazole 5-phosphate phosphatase (EC 3.1.3.73), encoded by srt:Srot_0625.
- L-Glutamate1-semialdehyde <=> 5-Aminolevulinate in the cytosol. (S)-4-Amino-5-oxopentanoate 4,5-aminomutase (EC 5.4.3.8), encoded by djj:COP05_01425 or ckp:ckrop_1905.
- 2 5-Aminolevulinate => 2 H2O + H+ + Porphobilinogen in the cytosol. 5-Aminolevulinate hydro-lyase(adding 5-aminolevulinate and (EC 4.2.1.24), encoded by djj:COP05_01430.
- 4 Porphobilinogen + H2O => Hydroxymethylbilane + 4 NH3 in the cytosol. (4-[2-carboxyethyl]-3-[carboxymethyl]pyrrol-2-yl)methyltransferase (hydrolysing) (EC 2.5.1.61, 4.3.1.8), encoded by djj:COP05_01440.
- Hydroxymethylbilane <=> H2O + UroporphyrinogenIII in the cytosol. Hydroxymethylbilane hydro-lyase(cyclizing) (EC 4.2.1.75), encoded by djj:COP05_06090 or dva:DAD186_19310.
- 4 H+ + UroporphyrinogenIII => 4 CO2 + CoproporphyrinogenIII in the cytosol. Uroporphyrinogen Iii Decarboxylase (EC 4.1.1.37), encoded by dva:DAD186_19260.
- CoproporphyrinogenIII + 2 S-Adenosyl-L-methionine <=> ProtoporphyrinogenIX + 2 5'-Deoxyadenosine + 2 CO2 + 2 L-Methionine in the cytosol. Coproporphyrinogen-Iii:S-Adenosyl-L-Methionine Oxidoreductase(Decarboxylating) (EC 1.3.98.3, 1.3.99.22), encoded by sti:Sthe_2394.
- 3 O2 + 2 ProtoporphyrinogenIX <=> 6 H2O + 2 Protoporphyrin in the cytosol. Protoporphyrinogen Oxidase (Ppox) (EC 1.3.3.4), encoded by xce:Xcel_3250 or djj:COP05_01455.
- Protoporphyrin + Fe2+ <=> Heme + 2 H+ in the cytosol. FCLT (EC 4.99.1.1), encoded by soo:FBF35_02515 or bgg:CFK41_03155.
- H2O + Heme + Farnesyldiphosphate <=> hemeO + PPi + H+ in the cytosol. Heme O Biosynthesis (EC 2.5.1.-), encoded by dva:DAD186_11320.
- Mg + H2O + ATP + Protoporphyrin <=> Mg-protoporphyrin IX + ADP + Phosphate + 3 H+ in the cytosol. Magnesium-protoporphyrin IX chelatase (EC 6.6.1.1), encoded by mka:MK0192 or sta:STHERM_c13550.
- UroporphyrinogenI + 4 H+ => CoproporphyrinogenI + 4 CO2 in the cytosol. RXN-10642 (EC 4.1.1.37), encoded by dva:DAD186_19260.
- O2 + 4 H+ + 4 Fe2+ <=> 4 fe3 + 2 H2O in the cytosol. Ferroxidase, Iron Ii:Oxygen Oxidoreductase (EC 1.16.3.1), encoded by gau:GAU_3352.

Genes: sti:Sthe_2394, cdx:CDES_12595, kal:KALB_1452, soo:FBF35_02515, bgg:CFK41_03155, sfa:Sfla_3028, srt:Srot_0625, gom:D7316_00661, dva:DAD186_09600, xce:Xcel_3250, djj:COP05_01455, mbry:B1812_16085, ica:Intca_0163, djj:COP05_01440, hhk:HH1059_06090, bpl:BURPS1106A_1037, bpsa:BBU_1201, djj:COP05_01425, ckp:ckrop_1905, djj:COP05_06090, dva:DAD186_19310, dva:DAD186_11320, pth:PTH_0951, fpr:FP2_02770, fpra:CG447_11805, mka:MK0192, sta:STHERM_c13550, dva:DAD186_19260, gau:GAU_3352, djj:COP05_01430